Pathway: Biosynthesis of various plant secondary metabolites - Pseudoalteromonas maricaloris DSM 15914
KEGG pathway pmaz00999
Organism: Pseudoalteromonas maricaloris DSM 15914 (Prokaryotes > Bacteria > other Gammaproteobacteria > Pseudoalteromonas)
Genes are placed on KEGG's reference pathway by orthology. The organism may not use every step.
Class: Metabolism > Biosynthesis of other secondary metabolites

## Reactions
- L-Methionine => S-Adenosyl-L-methionine. Orthophosphate + Diphosphate + S-Adenosyl-L-methionine <=> ATP + L-Methionine + H2O (R00177, EC 2.5.1.6). Catalysed by S-adenosylmethionine synthetase: metK (R5H13_15015), R5H13_00370.
- cis-beta-D-Glucosyl-2-hydroxycinnamate => cis-2-Hydroxycinnamate. cis-beta-D-Glucosyl-2-hydroxycinnamate + H2O <=> cis-2-Hydroxycinnamate + D-Glucose (R04998, EC 3.2.1.21). Catalysed by beta-glucosidase: R5H13_19255; beta-glucosidase: R5H13_19265.
- 3-Dehydroshikimate => 3,5-Dehydroshikimate. 3-Dehydroshikimate + NADP+ <=> 3,5-Dehydroshikimate + NADPH + H+ (R12885, EC 1.1.1.25). Catalysed by shikimate dehydrogenase: aroE (R5H13_00145).
